A KEGG organism pathway
Organism: Acinetobacter haemolyticus (Prokaryotes > Bacteria > other Gammaproteobacteria > Acinetobacter)
Genes are placed on KEGG's reference pathway by orthology. The organism may not use every step.

Reaction sequence 1
1. 5-Phospho-alpha-D-ribose 1-diphosphate + L-Glutamine => 5-Phosphoribosylamine. 5-Phosphoribosylamine + Diphosphate + L-Glutamate <=> L-Glutamine + 5-Phospho-alpha-D-ribose 1-diphosphate + H2O (R01072, EC 2.4.2.14). Catalysed by amidophosphoribosyltransferase: AHTJS_06930.
2. 5-Phosphoribosylamine => 5'-Phosphoribosylglycinamide. ATP + 5-Phosphoribosylamine + Glycine <=> ADP + Orthophosphate + 5'-Phosphoribosylglycinamide (R04144, EC 6.3.4.13). Catalysed by phosphoribosylamine---glycine ligase: AHTJS_10045.
3. 5'-Phosphoribosylglycinamide => 5'-Phosphoribosyl-N-formylglycinamide. 10-Formyltetrahydrofolate + 5'-Phosphoribosylglycinamide <=> Tetrahydrofolate + 5'-Phosphoribosyl-N-formylglycinamide (R04325, EC 2.1.2.2). Catalysed by phosphoribosylglycinamide formyltransferase 1: AHTJS_04570. Alternatively: Formate + ATP + 5'-Phosphoribosylglycinamide <=> ADP + Orthophosphate + 5'-Phosphoribosyl-N-formylglycinamide (R06974, EC 6.3.1.21). Catalysed by phosphoribosylglycinamide formyltransferase 2: AHTJS_08925.
4. 5'-Phosphoribosyl-N-formylglycinamide => 2-(Formamido)-N1-(5'-phosphoribosyl)acetamidine. ATP + 5'-Phosphoribosyl-N-formylglycinamide + L-Glutamine + H2O <=> ADP + Orthophosphate + 2-(Formamido)-N1-(5'-phosphoribosyl)acetamidine + L-Glutamate (R04463, EC 6.3.5.3). Catalysed by phosphoribosylformylglycinamidine synthase: AHTJS_04685.
5. 2-(Formamido)-N1-(5'-phosphoribosyl)acetamidine => Aminoimidazole ribotide. ATP + 2-(Formamido)-N1-(5'-phosphoribosyl)acetamidine <=> ADP + Orthophosphate + Aminoimidazole ribotide (R04208, EC 6.3.3.1). Catalysed by phosphoribosylformylglycinamidine cyclo-ligase: AHTJS_04575.
6. Aminoimidazole ribotide => 5-Carboxyamino-1-(5-phospho-D-ribosyl)imidazole. ATP + Aminoimidazole ribotide + HCO3- <=> ADP + Orthophosphate + 5-Carboxyamino-1-(5-phospho-D-ribosyl)imidazole (R07404, EC 6.3.4.18). Catalysed by 5-(carboxyamino)imidazole ribonucleotide synthase: AHTJS_16760.
7. 5-Carboxyamino-1-(5-phospho-D-ribosyl)imidazole <=> 1-(5-Phospho-D-ribosyl)-5-amino-4-imidazolecarboxylate (R07405, EC 5.4.99.18). Catalysed by 5-(carboxyamino)imidazole ribonucleotide mutase: AHTJS_16765.
8. 1-(5-Phospho-D-ribosyl)-5-amino-4-imidazolecarboxylate <=> 1-(5'-Phosphoribosyl)-5-amino-4-(N-succinocarboxamide)-imidazole. ATP + 1-(5-Phospho-D-ribosyl)-5-amino-4-imidazolecarboxylate + L-Aspartate <=> ADP + Orthophosphate + 1-(5'-Phosphoribosyl)-5-amino-4-(N-succinocarboxamide)-imidazole (R04591, EC 6.3.2.6). Catalysed by phosphoribosylaminoimidazole-succinocarboxamide synthase: AHTJS_00305.
9. 1-(5'-Phosphoribosyl)-5-amino-4-(N-succinocarboxamide)-imidazole <=> 1-(5'-Phosphoribosyl)-5-amino-4-imidazolecarboxamide. 1-(5'-Phosphoribosyl)-5-amino-4-(N-succinocarboxamide)-imidazole <=> Fumarate + 1-(5'-Phosphoribosyl)-5-amino-4-imidazolecarboxamide (R04559, EC 4.3.2.2). Catalysed by adenylosuccinate lyase: AHTJS_05530.
10. 1-(5'-Phosphoribosyl)-5-amino-4-imidazolecarboxamide => 1-(5'-Phosphoribosyl)-5-formamido-4-imidazolecarboxamide. 10-Formyltetrahydrofolate + 1-(5'-Phosphoribosyl)-5-amino-4-imidazolecarboxamide <=> Tetrahydrofolate + 1-(5'-Phosphoribosyl)-5-formamido-4-imidazolecarboxamide (R04560, EC 2.1.2.3). Catalysed by phosphoribosylaminoimidazolecarboxamide formyltransferase / IMP cyclohydrolase: AHTJS_10040.
11. 1-(5'-Phosphoribosyl)-5-formamido-4-imidazolecarboxamide <=> IMP. IMP + H2O <=> 1-(5'-Phosphoribosyl)-5-formamido-4-imidazolecarboxamide (R01127, EC 3.5.4.10). Catalysed by phosphoribosylaminoimidazolecarboxamide formyltransferase / IMP cyclohydrolase: AHTJS_10040.

Reaction sequence 2
1. IMP => Xanthosine 5'-phosphate. IMP + NAD+ + H2O <=> Xanthosine 5'-phosphate + NADH + H+ (R01130, EC 1.1.1.205). Catalysed by IMP dehydrogenase: AHTJS_00790.
2. Xanthosine 5'-phosphate => GMP. ATP + Xanthosine 5'-phosphate + Ammonia <=> AMP + Diphosphate + GMP (R01230, EC 6.3.5.2). Catalysed by GMP synthase (glutamine-hydrolysing): AHTJS_09680, AHTJS_16155. Alternatively: ATP + Xanthosine 5'-phosphate + L-Glutamine + H2O <=> AMP + Diphosphate + GMP + L-Glutamate (R01231, EC 6.3.5.2). Catalysed by GMP synthase (glutamine-hydrolysing): AHTJS_09680, AHTJS_16155.
3. GMP <=> GDP. ATP + GMP <=> ADP + GDP (R00332, EC 2.7.4.8). Catalysed by guanylate kinase: AHTJS_01585.
4. GDP <=> GTP. ATP + GDP <=> ADP + GTP (R00330, EC 2.7.4.6). Catalysed by nucleoside-diphosphate kinase: AHTJS_02790.

Reaction sequence 3
1. IMP => N6-(1,2-Dicarboxyethyl)-AMP. GTP + IMP + L-Aspartate <=> GDP + Orthophosphate + N6-(1,2-Dicarboxyethyl)-AMP (R01135, EC 6.3.4.4). Catalysed by adenylosuccinate synthase: AHTJS_09890.
2. N6-(1,2-Dicarboxyethyl)-AMP => AMP. N6-(1,2-Dicarboxyethyl)-AMP <=> Fumarate + AMP (R01083, EC 4.3.2.2). Catalysed by adenylosuccinate lyase: AHTJS_05530.
3. AMP <=> ADP. ATP + AMP <=> 2 ADP (R00127, EC 2.7.4.3). Catalysed by adenylate kinase: AHTJS_10925.
4. ADP <=> ATP. ATP + NDP <=> ADP + Nucleoside triphosphate (R00331, EC 2.7.4.6). Catalysed by nucleoside-diphosphate kinase: AHTJS_02790.

Reaction sequence 4
1. ADP => dADP. dADP + Thioredoxin disulfide + H2O <=> Thioredoxin + ADP (R02017, EC 1.17.4.1). Catalysed by ribonucleoside-diphosphate reductase alpha chain: AHTJS_12615; ribonucleoside-diphosphate reductase beta chain: AHTJS_12625.
2. dADP <=> dATP. ATP + dADP <=> ADP + dATP (R01137, EC 2.7.4.6). Catalysed by nucleoside-diphosphate kinase: AHTJS_02790.
3. New starting compound: GDP => dGDP. dGDP + Thioredoxin disulfide + H2O <=> GDP + Thioredoxin (R02019, EC 1.17.4.1). Catalysed by ribonucleoside-diphosphate reductase alpha chain: AHTJS_12615; ribonucleoside-diphosphate reductase beta chain: AHTJS_12625.
4. dGDP <=> dGTP. ATP + dGDP <=> ADP + dGTP (R01857, EC 2.7.4.6). Catalysed by nucleoside-diphosphate kinase: AHTJS_02790.
5. New starting compound: CDP => dCDP. dCDP + Thioredoxin disulfide + H2O <=> Thioredoxin + CDP (R02024, EC 1.17.4.1). Catalysed by ribonucleoside-diphosphate reductase alpha chain: AHTJS_12615; ribonucleoside-diphosphate reductase beta chain: AHTJS_12625.
6. dCDP => dCTP. ATP + dCDP <=> ADP + dCTP (R02326, EC 2.7.4.6). Catalysed by nucleoside-diphosphate kinase: AHTJS_02790.
7. New starting compound: UDP => dUDP. dUDP + Thioredoxin disulfide + H2O <=> Thioredoxin + UDP (R02018, EC 1.17.4.1). Catalysed by ribonucleoside-diphosphate reductase alpha chain: AHTJS_12615; ribonucleoside-diphosphate reductase beta chain: AHTJS_12625.
8. dUDP => dUTP. ATP + dUDP <=> ADP + dUTP (R02331, EC 2.7.4.6). Catalysed by nucleoside-diphosphate kinase: AHTJS_02790.

Reaction sequence 5 (genes listed for only part of it)
1. Xanthine => Urate. Reaction R02103 or R02107. No gene is listed for this step.
2. Urate => 5-Hydroxyisourate. Urate + NADH + H+ + Oxygen <=> 5-Hydroxyisourate + NAD+ + H2O (R09514, EC 1.14.13.113). Catalysed by FAD-dependent urate hydroxylase: AHTJS_06265.
3. 5-Hydroxyisourate => 5-Hydroxy-2-oxo-4-ureido-2,5-dihydro-1H-imidazole-5-carboxylate. 5-Hydroxyisourate + H2O <=> 5-Hydroxy-2-oxo-4-ureido-2,5-dihydro-1H-imidazole-5-carboxylate (R06601, EC 3.5.2.17). Catalysed by 5-hydroxyisourate hydrolase: AHTJS_06240, AHTJS_11145.
4. 5-Hydroxy-2-oxo-4-ureido-2,5-dihydro-1H-imidazole-5-carboxylate => (S)-Allantoin. 5-Hydroxy-2-oxo-4-ureido-2,5-dihydro-1H-imidazole-5-carboxylate <=> (S)-Allantoin + CO2 (R06604, EC 4.1.1.97). Catalysed by 2-oxo-4-hydroxy-4-carboxy-5-ureidoimidazoline decarboxylase: AHTJS_06235.
5. (S)-Allantoin <=> Allantoate. (S)-Allantoin + H2O <=> Allantoate (R02425, EC 3.5.2.5). Catalysed by allantoinase: AHTJS_06295.
6. Allantoate <=> Urea. Allantoate + H2O <=> (S)-Ureidoglycolate + Urea (R02422, EC 3.5.3.4). Catalysed by allantoicase: AHTJS_06275.

Reaction sequence 6 (genes listed for only part of it)
1. AMP => IMP. Reaction R00181. No gene is listed for this step.
2. IMP => Inosine. IMP + H2O <=> Inosine + Orthophosphate (R01126, EC 3.1.3.5, 3.1.3.-). Catalysed by 5'-nucleotidase: AHTJS_03085; 5'/3'-nucleotidase: AHTJS_05580; GMP/IMP 5'-nucleotidase: AHTJS_06745.
3. From the substrate of step 1: AMP => Adenosine. AMP + H2O <=> Adenosine + Orthophosphate (R00183, EC 3.1.3.5). Catalysed by 5'-nucleotidase: AHTJS_03085; 5'/3'-nucleotidase: AHTJS_05580.
4. Adenosine => Inosine. Adenosine + H2O <=> Inosine + Ammonia (R01560, EC 3.5.4.4). Catalysed by purine-nucleoside/S-methyl-5'-thioadenosine phosphorylase / adenosine deaminase: AHTJS_12075.
5. Inosine <=> Hypoxanthine. Inosine + Orthophosphate <=> Hypoxanthine + alpha-D-Ribose 1-phosphate (R01863, EC 2.4.2.1). Catalysed by purine-nucleoside/S-methyl-5'-thioadenosine phosphorylase / adenosine deaminase: AHTJS_12075; purine/pyrimidine-nucleoside phosphorylase: AHTJS_14885.
6. Hypoxanthine => Xanthine. Reaction R01768 or R01769. No gene is listed for this step.
7. Xanthine => Urate. Reaction R02103 or R02107. No gene is listed for this step.

Reaction sequence 7 (genes listed for only part of it)
1. GMP => Guanosine. GMP + H2O <=> Guanosine + Orthophosphate (R01227, EC 3.1.3.5, 3.1.3.-). Catalysed by 5'-nucleotidase: AHTJS_03085; 5'/3'-nucleotidase: AHTJS_05580; GMP/IMP 5'-nucleotidase: AHTJS_06745.
2. Guanosine <=> Guanine. Guanosine + Orthophosphate <=> Guanine + alpha-D-Ribose 1-phosphate (R02147, EC 2.4.2.1). Catalysed by purine-nucleoside/S-methyl-5'-thioadenosine phosphorylase / adenosine deaminase: AHTJS_12075; purine/pyrimidine-nucleoside phosphorylase: AHTJS_14885.
3. Guanine => Xanthine. Guanine + H2O <=> Xanthine + Ammonia (R01676, EC 3.5.4.3). Catalysed by guanine deaminase: AHTJS_16815.
4. Xanthine => Urate. Reaction R02103 or R02107. No gene is listed for this step.

Further reactions
* D-Ribose 5-phosphate => 5-Phospho-alpha-D-ribose 1-diphosphate. ATP + D-Ribose 5-phosphate <=> AMP + 5-Phospho-alpha-D-ribose 1-diphosphate (R01049, EC 2.7.6.1). Catalysed by ribose-phosphate pyrophosphokinase: AHTJS_12140.
* Adenine => Hypoxanthine. Adenine + H2O <=> Hypoxanthine + Ammonia (R01244, EC 3.5.4.2). Catalysed by adenine deaminase: AHTJS_09940.
* Hypoxanthine => IMP. IMP + Diphosphate <=> Hypoxanthine + 5-Phospho-alpha-D-ribose 1-diphosphate (R01132, EC 2.4.2.8). Catalysed by hypoxanthine phosphoribosyltransferase: AHTJS_16820.
* dAMP <=> dADP. ATP + dAMP <=> ADP + dADP (R01547, EC 2.7.4.3). Catalysed by adenylate kinase: AHTJS_10925.
* dAMP <=> Deoxyadenosine. dAMP + H2O <=> Deoxyadenosine + Orthophosphate (R02088, EC 3.1.3.5). Catalysed by 5'-nucleotidase: AHTJS_03085; 5'/3'-nucleotidase: AHTJS_05580.
* Adenosine <=> Adenine. Adenosine + Orthophosphate <=> Adenine + alpha-D-Ribose 1-phosphate (R01561, EC 2.4.2.1). Catalysed by purine-nucleoside/S-methyl-5'-thioadenosine phosphorylase / adenosine deaminase: AHTJS_12075; purine/pyrimidine-nucleoside phosphorylase: AHTJS_14885.
* Xanthine => Xanthosine 5'-phosphate. Xanthosine 5'-phosphate + Diphosphate <=> Xanthine + 5-Phospho-alpha-D-ribose 1-diphosphate (R02142, EC 2.4.2.8). Catalysed by hypoxanthine phosphoribosyltransferase: AHTJS_16820.
* Xanthosine 5'-phosphate => Xanthosine. Xanthosine 5'-phosphate + H2O <=> Xanthosine + Orthophosphate (R02719, EC 3.1.3.5). Catalysed by 5'-nucleotidase: AHTJS_03085; 5'/3'-nucleotidase: AHTJS_05580.
* Xanthosine <=> Xanthine. Xanthosine + Orthophosphate <=> Xanthine + alpha-D-Ribose 1-phosphate (R02297, EC 2.4.2.1). Catalysed by purine/pyrimidine-nucleoside phosphorylase: AHTJS_14885.
* (S)-Ureidoglycolate <=> Urea + Glyoxylate. (S)-Ureidoglycolate <=> Glyoxylate + Urea (R00776, EC 4.3.2.3). Catalysed by ureidoglycolate lyase: AHTJS_06280.
* P1,P4-Bis(5'-adenosyl)tetraphosphate => ADP. P1,P4-Bis(5'-adenosyl)tetraphosphate + H2O <=> 2 ADP (R00125, EC 3.6.1.41). Catalysed by bis(5'-nucleosyl)-tetraphosphatase (symmetrical): AHTJS_02770.
* ATP => AMP. ATP + H2O <=> AMP + Diphosphate (R00087, EC 3.6.1.9). Catalysed by nucleoside triphosphate diphosphatase: AHTJS_13220.
* ATP => 3',5'-Cyclic AMP. ATP <=> 3',5'-Cyclic AMP + Diphosphate (R00089, EC 4.6.1.1). Catalysed by adenylate cyclase: AHTJS_06660.
* 3',5'-Cyclic AMP => AMP. 3',5'-Cyclic AMP + H2O <=> AMP (R00191, EC 3.1.4.53). Catalysed by 3',5'-cyclic-AMP phosphodiesterase: AHTJS_15235.
* Guanine => GMP. GMP + Diphosphate <=> Guanine + 5-Phospho-alpha-D-ribose 1-diphosphate (R01229, EC 2.4.2.8). Catalysed by hypoxanthine phosphoribosyltransferase: AHTJS_16820.
* dGTP => dGMP. dGTP + H2O <=> dGMP + Diphosphate (R01855, EC 3.6.1.-). Catalysed by XTP/dITP diphosphohydrolase: AHTJS_02415.
* dGMP <=> Deoxyguanosine. dGMP + H2O <=> Deoxyguanosine + Orthophosphate (R01968, EC 3.1.3.5). Catalysed by 5'-nucleotidase: AHTJS_03085; 5'/3'-nucleotidase: AHTJS_05580.
* dGMP <=> dGDP. ATP + dGMP <=> ADP + dGDP (R02090, EC 2.7.4.8). Catalysed by guanylate kinase: AHTJS_01585.
* N6-Succino-2-amino-2'-deoxyadenylate => dZMP. N6-Succino-2-amino-2'-deoxyadenylate <=> dZMP + Fumarate (R12851, EC 4.3.2.2). Catalysed by adenylosuccinate lyase: AHTJS_05530.
* dZMP => dZDP. dZMP + ATP <=> dZDP + ADP (R12852, EC 2.7.4.8). Catalysed by guanylate kinase: AHTJS_01585.
* dZDP => dZTP. dZDP + ATP <=> dZTP + ADP (R12853, EC 2.7.4.6). Catalysed by nucleoside-diphosphate kinase: AHTJS_02790.
* dGTP => Deoxyguanosine. dGTP + H2O <=> Deoxyguanosine + Triphosphate (R01856, EC 3.1.5.1). Catalysed by dGTPase: AHTJS_04680.
* GTP => GMP. GTP + H2O <=> GMP + Diphosphate (R00426, EC 3.6.1.9). Catalysed by nucleoside triphosphate diphosphatase: AHTJS_13220.
* GTP => Guanosine 3'-diphosphate 5'-triphosphate. ATP + GTP <=> AMP + Guanosine 3'-diphosphate 5'-triphosphate (R00429, EC 2.7.6.5). Catalysed by GTP pyrophosphokinase: AHTJS_13235; GTP diphosphokinase / guanosine-3',5'-bis(diphosphate) 3'-diphosphatase: AHTJS_01575.
* Guanosine 3'-diphosphate 5'-triphosphate <=> Guanosine 3',5'-bis(diphosphate). Guanosine 3'-diphosphate 5'-triphosphate + H2O <=> Guanosine 3',5'-bis(diphosphate) + Orthophosphate (R03409, EC 3.6.1.11, 3.6.1.40). Catalysed by exopolyphosphatase / guanosine-5'-triphosphate,3'-diphosphate pyrophosphatase: AHTJS_13050.
* Guanosine 3',5'-bis(diphosphate) <=> GDP. Guanosine 3',5'-bis(diphosphate) + H2O <=> GDP + Diphosphate (R00336, EC 3.1.7.2). Catalysed by GTP diphosphokinase / guanosine-3',5'-bis(diphosphate) 3'-diphosphatase: AHTJS_01575.
* GTP => 3',5'-Cyclic GMP. GTP <=> 3',5'-Cyclic GMP + Diphosphate (R00434, EC 4.6.1.1). Catalysed by adenylate cyclase: AHTJS_06660.
* IDP <=> ITP. ATP + IDP <=> ADP + ITP (R00722, EC 2.7.4.6). Catalysed by nucleoside-diphosphate kinase: AHTJS_02790.
* ITP => IMP. ITP + H2O <=> IMP + Diphosphate (R00720, EC 3.6.1.66). Catalysed by XTP/dITP diphosphohydrolase: AHTJS_02415; nucleoside triphosphate diphosphatase: AHTJS_13220.
* ADP-ribose => D-Ribose 5-phosphate. ADP-ribose + H2O <=> AMP + D-Ribose 5-phosphate (R01054, EC 3.6.1.13, 3.6.1.-). Catalysed by ADP-ribose diphosphatase: AHTJS_15230.
* alpha-D-Ribose 1-phosphate <=> D-Ribose 5-phosphate (R01057, EC 5.4.2.2). Catalysed by phosphomannomutase / phosphoglucomutase: AHTJS_11890.
* XTP => Xanthosine 5'-phosphate. XTP + H2O <=> Xanthosine 5'-phosphate + Diphosphate (R02720, EC 3.6.1.66). Catalysed by XTP/dITP diphosphohydrolase: AHTJS_02415.
* dIDP <=> dITP. ATP + dIDP <=> ADP + dITP (R03530, EC 2.7.4.6). Catalysed by nucleoside-diphosphate kinase: AHTJS_02790.
* dITP => 2'-Deoxyinosine 5'-phosphate. dITP + H2O <=> 2'-Deoxyinosine 5'-phosphate + Diphosphate (R03531, EC 3.6.1.66). Catalysed by XTP/dITP diphosphohydrolase: AHTJS_02415.
* 3'-AMP => Adenosine. 3'-AMP + H2O <=> Adenosine + Orthophosphate (R01562, EC 3.1.3.6). Catalysed by 5'/3'-nucleotidase: AHTJS_05580.
* Guanosine 3'-phosphate => Guanosine. Guanosine 3'-phosphate + H2O <=> Guanosine + Orthophosphate (R02148, EC 3.1.3.6). Catalysed by 5'/3'-nucleotidase: AHTJS_05580.
* Sulfate => Adenylyl sulfate. ATP + Sulfate <=> Diphosphate + Adenylyl sulfate (R00529, EC 2.7.7.4). Catalysed by sulfate adenylyltransferase subunit 1: AHTJS_05100; sulfate adenylyltransferase subunit 2: AHTJS_05095.

The pathway described above: Purine metabolism - Acinetobacter haemolyticus
KEGG pathway ahl00230
Class: Metabolism > Nucleotide metabolism

Modules complete in this genome
* De novo purine biosynthesis, PRPP + glutamine => IMP (M00048)
* Adenine ribonucleotide biosynthesis, IMP => ADP,ATP (M00049)
* Guanine ribonucleotide biosynthesis, IMP => GDP,GTP (M00050)
* Deoxyribonucleotide biosynthesis, ADP/GDP/CDP/UDP => dATP/dGTP/dCTP/dUTP (M00053)
* PRPP biosynthesis, ribose-5P => PRPP (M00005)
